Organism: Schistosoma mansoni. Proteins placed by automatic annotation (unreviewed entries).

Member: L-serine-phosphatidylethanolamine phosphatidyltransferase (EC 2.7.8.29). Genes: A0A3Q0KLB2
  a 1,2-diacyl-sn-glycero-3-phosphoethanolamine + L-serine = a 1,2-diacyl-sn-glycero-3-phospho-L-serine + ethanolamine [RHEA:27606]
Member: L-serine-phosphatidylethanolamine phosphatidyltransferase (EC 2.7.8.29). Genes: G4V9W8
  a 1,2-diacyl-sn-glycero-3-phosphoethanolamine + L-serine = a 1,2-diacyl-sn-glycero-3-phospho-L-serine + ethanolamine [RHEA:27606]
  1-(1Z-octadecenyl)-2-(4Z,7Z,10Z,13Z,16Z,19Z-docosahexaenoyl)-sn-glycero-3-phosphoethanolamine + L-serine = 1-(1Z-octadecenyl)-2-(4Z,7Z,10Z,13Z,16Z,19Z-docosahexaenoyl)-sn-glycero-3-phospho-L-serine + ethanolamine [RHEA:41496]
  1-octadecanoyl-2-(9Z-octadecenoyl)-sn-glycero-3-phosphoethanolamine + L-serine = 1-octadecanoyl-2-(9Z-octadecenoyl)-sn-glycero-3-phospho-L-serine + ethanolamine [RHEA:40795]
  1-(1Z-octadecenyl)-2-(9Z-octadecenoyl)-sn-glycero-3-phosphoethanolamine + L-serine = 1-(1Z-octadecenyl)-2-(9Z-octadecenoyl)-sn-glycero-3-phospho-L-serine + ethanolamine [RHEA:41600]
  1-hexadecanoyl-2-(4Z,7Z,10Z,13Z,16Z,19Z-docosahexaenoyl)-sn-glycero-3-phosphoethanolamine + L-serine = 1-hexadecanoyl-2-(4Z,7Z,10Z,13Z,16Z,19Z-docosahexaenoyl)-sn-glycero-3-phosphoserine + ethanolamine [RHEA:41488]
  1-(1Z-octadecenyl)-2-(5Z,8Z,11Z,14Z- eicosatetraenoyl)-sn-glycero-3-phosphoethanolamine + L-serine = 1-(1Z-octadecenyl)-2-(5Z,8Z,11Z,14Z-eicosatetraenoyl)-sn-glycero-3-phospho-L-serine + ethanolamine [RHEA:41604]
  1-octadecanoyl-2-(4Z,7Z,10Z,13Z,16Z,19Z-docosahexaenoyl)-sn-glycero-3-phosphoethanolamine + L-serine = 1-octadecanoyl-2-(4Z,7Z,10Z,13Z,16Z,19Z-docosahexaenoyl)-sn-glycero-3-phosphoserine + ethanolamine [RHEA:41492]
  1-octadecanoyl-2-(5Z,8Z,11Z,14Z)-eicosatetraenoyl-sn-glycero-3-phosphoethanolamine + L-serine = 1-octadecanoyl-2-(5Z,8Z,11Z,14Z)-eicosatetraenoyl-sn-glycero-3-phosphoserine + ethanolamine [RHEA:41500]
  1-hexadecanoyl-2-(9Z-octadecenoyl)-sn-glycero-3-phosphoethanolamine + L-serine = 1-hexadecanoyl-2-(9Z-octadecenoyl)-sn-glycero-3-phospho-L-serine + ethanolamine [RHEA:41484]

Pathway: phosphatidylserine biosynthesis (phospholipid metabolism) in Schistosoma mansoni.
